MapMan bin: Photosynthesis > photophosphorylation > chlororespiration > NADH dehydrogenase-like (NDH) complex > assembly and maintenance > Cpn60 chaperonin heterodimer
Species: Citrus clementina
Database: MapMan bin assignment (PLAZA 5.0)
Identifier: 1.1.8.1.6.2
Parent bin: Photosynthesis > photophosphorylation > chlororespiration > NADH dehydrogenase-like (NDH) complex > assembly and maintenance
Child terms with annotated genes: Photosynthesis > photophosphorylation > chlororespiration > NADH dehydrogenase-like (NDH) complex > assembly and maintenance > Cpn60 chaperonin heterodimer > subunit alpha (2); Photosynthesis > photophosphorylation > chlororespiration > NADH dehydrogenase-like (NDH) complex > assembly and maintenance > Cpn60 chaperonin heterodimer > subunit beta (2)

Photosynthesis > photophosphorylation > chlororespiration > NADH dehydrogenase-like (NDH) complex > assembly and maintenance > Cpn60 chaperonin heterodimer > subunit alpha (2):
- LOC18035530 (ruBisCO large subunit-binding protein subunit alpha)
- LOC18051685 (chaperonin 60 subunit alpha 2, chloroplastic)

Photosynthesis > photophosphorylation > chlororespiration > NADH dehydrogenase-like (NDH) complex > assembly and maintenance > Cpn60 chaperonin heterodimer > subunit beta (2):
LOC18044040 LOC18051860
